Pathway: Xylene degradation - Staphylococcus ratti
KEGG pathway srai00622
Organism: Staphylococcus ratti (Prokaryotes > Bacteria > Bacilli > Staphylococcus)
Projected from a reference pathway through KEGG orthologs, so not all of it need apply to this organism.
Class: Metabolism > Xenobiotics biodegradation and metabolism

## Reactions
  4-Methylcatechol => 2-Hydroxy-5-methyl-cis,cis-muconic semialdehyde. 4-Methylcatechol + Oxygen <=> 2-Hydroxy-5-methyl-cis,cis-muconic semialdehyde (R05295, EC 1.13.11.2). Catalysed by catechol 2,3-dioxygenase: LN051_08845.
  2-Hydroxy-5-methyl-cis,cis-muconate <=> 2-Oxo-5-methyl-cis-muconate (R05389, EC 5.3.2.6). Catalysed by 4-oxalocrotonate tautomerase: LN051_06425.
  2,3-Dihydroxytoluene => 2-Hydroxy-6-keto-2,4-heptadienoate. 2,3-Dihydroxytoluene + Oxygen <=> 2-Hydroxy-6-keto-2,4-heptadienoate (R04089, EC 1.13.11.2). Catalysed by catechol 2,3-dioxygenase: LN051_08845.
